A KEGG organism pathway
Organism: Desulfomicrobium sp. ZS1 (Prokaryotes > Bacteria > Thermodesulfobacteriota > Desulfomicrobium)
Genes are placed on KEGG's reference pathway by orthology. The organism may not use every step.

Reactions
- D-Ribose 5-phosphate + D-Glyceraldehyde 3-phosphate + L-Glutamine => Pyridoxal phosphate. D-Ribose 5-phosphate + D-Glyceraldehyde 3-phosphate + L-Glutamine <=> Pyridoxal phosphate + L-Glutamate + 3 H2O + Orthophosphate (R10089, EC 4.3.3.6). Catalysed by pyridoxal 5'-phosphate synthase pdxS subunit: pdxS (NLA06_00200); pyridoxal 5'-phosphate synthase pdxT subunit: pdxT (NLA06_00205).
- O-Phospho-4-hydroxy-L-threonine => 4-Hydroxy-L-threonine. O-Phospho-4-hydroxy-L-threonine + H2O <=> 4-Hydroxy-L-threonine + Orthophosphate (R05086, EC 4.2.3.1). Catalysed by threonine synthase: thrC (NLA06_16770).
- Pyridoxal => Pyridoxal phosphate. ATP + Pyridoxal <=> ADP + Pyridoxal phosphate (R00174, EC 2.7.1.35). Catalysed by pyridoxine kinase: NLA06_08530.
- Pyridoxine => Pyridoxine phosphate. ATP + Pyridoxine <=> ADP + Pyridoxine phosphate (R01909, EC 2.7.1.35). Catalysed by pyridoxine kinase: NLA06_08530.
- Pyridoxamine => Pyridoxamine phosphate. ATP + Pyridoxamine <=> ADP + Pyridoxamine phosphate (R02493, EC 2.7.1.35). Catalysed by pyridoxine kinase: NLA06_08530.

Compounds on the reference map, across all species
Pyridoxal phosphate; L-Glutamine; D-Ribose 5-phosphate; D-Glyceraldehyde 3-phosphate; Succinate semialdehyde; Pyridoxal; Glycolaldehyde; D-Erythrose 4-phosphate; Pyridoxine; Pyridoxamine; Pyridoxine phosphate; Pyridoxamine phosphate; 4-Pyridoxate; 4-Pyridoxolactone; 2-(Acetamidomethylene)succinate; 3-Hydroxy-2-methylpyridine-5-carboxylate; 4-Phospho-D-erythronate; 2-(Hydroxymethyl)-4-oxobutanoate; 3-Hydroxy-2-methylpyridine-4,5-dicarboxylate; 2-(Hydroxymethyl)-3-(acetamidomethylene)succinate; 3-Hydroxy-4-hydroxymethyl-2-methylpyridine-5-carboxylate; 2-Methyl-3-hydroxy-5-formylpyridine-4-carboxylate; Isopyridoxal; 5-Pyridoxolactone; 2-Oxo-3-hydroxy-4-phosphobutanoate; O-Phospho-4-hydroxy-L-threonine; 4-Hydroxy-L-threonine; 2-Amino-3-oxo-4-phosphonooxybutyrate; 3-Amino-2-oxopropyl phosphate

This pathway is Vitamin B6 metabolism - Desulfomicrobium sp. ZS1.
KEGG pathway desu00750
Class: Metabolism > Metabolism of cofactors and vitamins

Modules complete in this genome
- Pyridoxal phosphate biosynthesis, R5P + glyceraldehyde-3P + glutamine => pyridoxal-P (M00916)

Related pathways
- Glycolysis / Gluconeogenesis; Pentose phosphate pathway; Glyoxylate and dicarboxylate metabolism; Butanoate metabolism; Thiamine metabolism
